Glycosylphosphatidylinositol-anchor biosynthesis in Streptomyces griseoflavus Tu4000

Class: Glycolipid biosynthesis. Proteins placed by automatic annotation (unreviewed entries).

Other members. Genes: SSRG_04968 (D9XS67), SSRG_00514 (D9XUZ9)
